One subsystem of Nitrospira sp. isolate NOB03 (Dengtongchu/Genome-metabolic-model), a genome-scale metabolic model of Nitrospira sp.: 11 reactions and 14 genes.
The model file names no subsystems; reactions are grouped by the subsystem or pathway that their identifiers have in BiGG, VMH, KEGG or MetaCyc, so a group may be only a fragment of its pathway.

- 4-Hydroxy-L-threonine ⇌ Glycolaldehyde + Glycine in the cytosol. 4-hydroxy-L-threonine aldolase, no gene assigned.
- L-Alanine + Glyoxylate ⇌ Glycine + Pyruvate in the cytosol. Alanine glyoxylate aminotransferase  irreversible (EC 2.6.1.44), encoded by MEX5219313_1.
- L-Serine + 5,6,7,8-Tetrahydrofolate ⇌ Glycine + H2O + 5,10-Methylenetetrahydrofolate in the cytosol. Glycine hydroxymethyltransferase, reversible (EC 2.1.2.1), encoded by MEX5218345_1.
- Acetyl-CoA + Glycine ⇌ L-2-Amino-3-oxobutanoate + CoA in the cytosol. Glycine C-acetyltransferase (EC 2.3.1.29, 2.3.1.37), encoded by MEX5217737_1 or MEX5219310_1.
- (S)-2-Hydroxyglutarate + NAD+ ⇌ 2-Oxoglutarate + H+ + NADH in the cytosol. (S)-alpha-hydroxyglutarate dehydrogenase (EC 1.1.1.272, 1.1.1.399), no gene assigned.
- ATP + (R)-Glycerate → D-Glycerate 2-phosphate + ADP + H+ in the cytosol. Glycerate kinase (EC 2.7.1.165, 2.7.1.31), encoded by MEX5217981_1.
- 3-Phospho-D-glycerate + NAD+ → 3-Phosphohydroxypyruvate + H+ + NADH in the cytosol. Phosphoglycerate dehydrogenase (EC 1.1.1.95), encoded by MEX5219314_1.
- H2O + O-Phospho-L-serine → Phosphate + L-Serine in the cytosol. Phosphoserine phosphatase (L-serine) (EC 3.1.3.3), encoded by MEX5217617_1 or MEX5217843_1 or (MEX5218305_1 and MEX5219160_1).
- L-Serine → Ammonium + Pyruvate in the cytosol. L-serine deaminase (EC 4.3.1.15, 4.3.1.17, 4.3.1.19), encoded by MEX5217874_1.
- (S)-2-Hydroxyglutarate + O2 → 2-Oxoglutarate + Hydrogen peroxide in the cytosol. S-2-hydroxyglutarate oxidase, encoded by MEX5216617_1.
- NAD+ + L-Threonine → L-2-Amino-3-oxobutanoate + H+ + NADH in the cytosol. L-threonine dehydrogenase (EC 1.1.1.103), encoded by MEX5217738_1 or MEX5219564_1.

Genes: MEX5219313_1, MEX5218345_1, MEX5217737_1, MEX5219310_1, MEX5217981_1, MEX5219314_1, MEX5217617_1, MEX5217843_1, MEX5218305_1, MEX5219160_1, MEX5217874_1, MEX5216617_1, MEX5217738_1, MEX5219564_1

Subsystem: Glycine and Serine Metabolism